LPS O-antigen biosynthesis in Catenovulum maritimum

Class: Bacterial outer membrane biogenesis. Proteins placed by automatic annotation (unreviewed entries).

Member: dTDP-4-dehydrorhamnose reductase (EC 1.1.1.133). Genes: XM47_13460 (A0A0J8GPE1)
  dTDP-beta-L-rhamnose + NADP(+) = dTDP-4-dehydro-beta-L-rhamnose + NADPH + H(+) [RHEA:21796]
